A KEGG organism pathway
Organism: Dryobates pubescens (Downy woodpecker) (Eukaryotes > Animals > Birds > other Telluraves)
Projected from a reference pathway through KEGG orthologs, so not all of it need apply to this organism.

Genes:
* XRCC6 (104301989): X-ray repair cross-complementing protein 6 isoform X1 [K10884]
* XRCC5 (104309820): X-ray repair cross-complementing protein 5 [K10885]
* DCLRE1C (104300080): protein artemis [K10887; EC 3.1.-.-]
* PRKDC (104303091): DNA-dependent protein kinase catalytic subunit [K06642; EC 2.7.11.1]
* POLL (104307088): DNA polymerase lambda isoform X1 [K03512; EC 2.7.7.7, 4.2.99.-]
* DNTT (104297754): DNA nucleotidylexotransferase [K00977; EC 2.7.7.31]
* LIG4 (104298614): DNA ligase 4 [K10777; EC 6.5.1.1]
* XRCC4 (104309365): DNA repair protein XRCC4 [K10886]
* NHEJ1 (104309740): non-homologous end-joining factor 1 [K10980]
* RAD50 (104297034): DNA repair protein RAD50 [K10866; EC 3.6.-.-]
* MRE11 (104305311): double-strand break repair protein MRE11A [K10865]
* FEN1 (104299760): LOW QUALITY PROTEIN: flap endonuclease 1 [K04799; EC 3.1.-.-]

Name of this pathway: Non-homologous end-joining - Dryobates pubescens (Downy woodpecker)
KEGG pathway dpub03450
Class: Genetic Information Processing > Replication and repair
